Receptor: IL1RL1
Organism: Macaca mulatta

Ligands in cell-cell communication lists:
IL33: listed by ConnectomeDB2025; inferred from the human pair; PMID 16286016, 19996325, 20926795, 29763370